Pantothenate/CoA biosynthesis in Aequorivita sublithincola DSM 14238

Genome GCF_000265385.1 (Bacteroidota); 7 of 13 orthologous groups present.

- PanB, Ketopantoate hydroxymethyltransferase (COG0413; EC 2.1.2.11): AEQSU_RS12720 (WP_014783275.1, 272 aa)
  (6R)-5,10-methylene-5,6,7,8-tetrahydrofolate + 3-methyl-2-oxobutanoate + H2O = 2-dehydropantoate + (6S)-5,6,7,8-tetrahydrofolate
- PanD, Aspartate 1-decarboxylase (COG0853; EC 4.1.1.11): AEQSU_RS06770 (WP_014782118.1, 116 aa)
  L-aspartate + H(+) = beta-alanine + CO2
- GadA, Aspartate 1-decarboxylase (COG0076; EC 4.1.1.11): AEQSU_RS03780 (WP_042492292.1, 464 aa)
  L-aspartate + H(+) = beta-alanine + CO2
- PanC, Pantothenate synthetase (pantoate--beta-alanine ligase, AMP-forming) (COG0414; EC 6.3.2.1): AEQSU_RS06765 (WP_014782117.1, 281 aa)
  (R)-pantoate + beta-alanine + ATP = (R)-pantothenate + AMP + diphosphate + H(+)
- CoaBC, Phosphopantothenoylcysteine synthetase (COG0452; EC 4.1.1.36;EC 6.3.2.5): AEQSU_RS15940 (WP_014783908.1, 408 aa)
  N-[(R)-4-phosphopantothenoyl]-L-cysteine + H(+) = (R)-4'-phosphopantetheine + CO2; (R)-4'-phosphopantothenate + L-cysteine + CTP = N-[(R)-4-phosphopantothenoyl]-L-cysteine + CMP + diphosphate + H(+)
- CoaD, Phosphopantetheine adenylyltransferase (COG0669; EC 2.7.7.3): AEQSU_RS02775 (WP_014781338.1, 150 aa)
  (R)-4'-phosphopantetheine + ATP + H(+) = 3'-dephospho-CoA + diphosphate
- CoaE, Dephospho-CoA kinase (COG0237; EC 2.7.1.24): AEQSU_RS15890 (WP_014783898.1, 191 aa)
  3'-dephospho-CoA + ATP = ADP + CoA + H(+)
Not found in this genome: PanE (COG1893), aPPS (COG1701), CoaA (COG1072), PanK (COG5146), PoK (COG1829), CAB4 (COG1019)
